TRNA-queuosine biosynthesis in Anaerohalosphaera lusitana

Class: tRNA modification. Proteins placed by automatic annotation (unreviewed entries).

Member: preQ1 synthase (EC 1.7.1.13). Genes: queF (STSP2_02861, A0A1U9NPD9)
  7-aminomethyl-7-carbaguanine + 2 NADP(+) = 7-cyano-7-carbaguanine + 2 NADPH + 3 H(+) [RHEA:13409]
Member: tRNA-guanosine(34) preQ1 transglycosylase (EC 2.4.2.29). Genes: tgt (STSP2_02044, A0A1U9NMB3)
  7-aminomethyl-7-carbaguanine + guanosine(34) in tRNA = 7-aminomethyl-7-carbaguanosine(34) in tRNA + guanine [RHEA:24104]
Member: S-adenosylmethionine:tRNA ribosyltransferase-isomerase (EC 2.4.99.17). Genes: queA (STSP2_01536, A0A1U9NLK6)
  7-aminomethyl-7-carbaguanosine(34) in tRNA + S-adenosyl-L-methionine = epoxyqueuosine(34) in tRNA + adenine + L-methionine + 2 H(+) [RHEA:32155]
